# Epithelial cell signaling in Helicobacter pylori infection - Zalophus californianus (California sea lion)
KEGG pathway zca05120
Organism: Zalophus californianus (California sea lion) (Eukaryotes > Animals > Mammals > Carnivora)
Derived from the reference map by orthology, which does not show that the pathway is active here.
Class: Human Diseases > Infectious disease: bacterial

Interactions and regulation (reference wiring, genes placed by orthology):
  Key: -> activation, -| inhibition, => induced expression, =| repressed expression, --- binding, -+- dissociation, ..> indirect effect, -/- lost interaction, ... state change.
  F11R group (F11R, JAM2, JAM3, IGSF5) --- TJP1
  ADAM17 -> HBEGF
  HBEGF -> EGFR
  CXCL8 -> CXCR2/118356787 [CXCR1]
  CXCR2/118356787 [CXCR1] ..> ADAM10
  ADAM10 -> HBEGF
  CSK -| SRC/LYN
  PAK1 -> MAP3K14
  PAK1 ..> MAP2K4 (phosphorylation)
  MAP3K14 -> the complex of CHUK + IKBKG/113930597 [IKBKG]/118356554 [IKBKG] + IKBKB (phosphorylation)
  MAP2K4 -> MAPK8/MAPK10/MAPK9 (phosphorylation)
  MAPK8/MAPK10/MAPK9 -> JUN
  JUN => CXCL8; 113924854 [CXCL1_2_3]/113924855 [CXCL1_2_3]/118356741 [CXCL1_2_3]
  CHUK phosphorylates NFKBIA
  NFKBIA -+- NFKB1/RELA
  NFKB1/RELA => CCL5; 113924854 [CXCL1_2_3]/113924855 [CXCL1_2_3]/118356741 [CXCL1_2_3]; CXCL8
  IKBKB phosphorylates NFKBIA
  MAPK12 group (MAPK12, MAPK11, MAPK14, MAPK13) => CXCL8; 113924854 [CXCL1_2_3]/113924855 [CXCL1_2_3]/118356741 [CXCL1_2_3]
  PTPRZ1 ..> GIT1 (phosphorylation)
  NOD1 ..> NFKB1/RELA
  ATP6V1H group (ATP6V1H, ATP6V1A, ATP6V0D2, ATP6V0D1, ATP6V1B2, ATP6V1B1, ATP6V1C2, ATP6V1C1, ATP6V1D, ATP6V1E1, ATP6V1E2, ATP6V1F, ATP6V1G2, ATP6V1G3, ATP6V1G1, ATP6V0E2, ATP6V0E1, ATP6V0A1, ATP6V0A4, ATP6V0A2, TCIRG1, ATP6V0C, ATP6V0B, ATP6AP1, 113919873 [ATPeV0D], 113913592 [ATPeV1D], 113916257 [ATPeV1D], 113919533 [ATPeV1E], 113930837 [ATPeV1E], 113930905 [ATPeV1E], 113932845 [ATPeV1E], 113933091 [ATPeV1E], 113908129 [ATPeV1G], 113909041 [ATPeV1G], 113917900 [ATPeV1G], 113931270 [ATPeV1G], 113935299 [ATPeV1G], 113936464 [ATPeV1G], 113939804 [ATPeV1G], 113916181 [ATPeV0E], 113925871 [ATPeV0E], 113920585 [ATPeV0A], 113934366 [ATPeV0C]) is linked to H+ (relation type not given)

Genes:
  PLCG1 (113938304): LOW QUALITY PROTEIN: 1-phosphatidylinositol 4,5-bisphosphate phosphodiesterase gamma-1 [K01116; EC 3.1.4.11]
  ATP6V1H (113932059): V-type proton ATPase subunit H isoform X1 [K02144]
  ATP6V1A (113918902): V-type proton ATPase catalytic subunit A [K02145; EC 7.1.2.2]
  ATP6V0D2 (113916079): V-type proton ATPase subunit d 2 isoform X1 [K02146]
  113919873: V-type H+-transporting ATPase subunit d [K02146]
  ATP6V0D1 (113936652): V-type proton ATPase subunit d 1 [K02146]
  ATP6V1B2 (113924824): V-type proton ATPase subunit B, brain isoform [K02147]
  ATP6V1B1 (113937377): V-type proton ATPase subunit B, kidney isoform [K02147]
  ATP6V1C2 (113937000): V-type proton ATPase subunit C 2 isoform X1 [K02148]
  ATP6V1C1 (113937628): V-type proton ATPase subunit C 1 [K02148]
  ATP6V1D (113909122): V-type proton ATPase subunit D [K02149]
  113913592: V-type H+-transporting ATPase subunit D [K02149]
  113916257: V-type H+-transporting ATPase subunit D [K02149]
  113919533: V-type H+-transporting ATPase subunit E [K02150]
  ATP6V1E1 (113921719): V-type proton ATPase subunit E 1 isoform X1 [K02150]
  113930837: V-type H+-transporting ATPase subunit E [K02150]
  113930905: V-type H+-transporting ATPase subunit E [K02150]
  113932845: V-type H+-transporting ATPase subunit E [K02150]
  113933091: V-type H+-transporting ATPase subunit E [K02150]
  ATP6V1E2 (113938047): V-type proton ATPase subunit E 2 [K02150]
  ATP6V1F (113911763): V-type proton ATPase subunit F [K02151]
  113908129: V-type H+-transporting ATPase subunit G [K02152]
  113909041: V-type H+-transporting ATPase subunit G [K02152]
  113917900: V-type H+-transporting ATPase subunit G [K02152]
  ATP6V1G2 (113927761): V-type proton ATPase subunit G 2 isoform X1 [K02152]
  113931270: V-type H+-transporting ATPase subunit G [K02152]
  ATP6V1G3 (113933593): V-type proton ATPase subunit G 3 isoform X1 [K02152]
  ATP6V1G1 (113934727): V-type proton ATPase subunit G 1 [K02152]
  113935299: V-type H+-transporting ATPase subunit G [K02152]
  113936464: V-type H+-transporting ATPase subunit G [K02152]
  113939804: V-type H+-transporting ATPase subunit G [K02152]
  ATP6V0E2 (113911972): V-type proton ATPase subunit e 2 [K02153]
  113916181: V-type H+-transporting ATPase subunit e [K02153]
  113925871: V-type H+-transporting ATPase subunit e [K02153]
  ATP6V0E1 (113929833): V-type proton ATPase subunit e 1 isoform X1 [K02153]
  ATP6V0A1 (113907957): V-type proton ATPase 116 kDa subunit a1 isoform X1 [K02154]
  ATP6V0A4 (113911877): V-type proton ATPase 116 kDa subunit a isoform X1 [K02154]
  ATP6V0A2 (113912609): V-type proton ATPase 116 kDa subunit a2 [K02154]
  TCIRG1 (113915498): V-type proton ATPase 116 kDa subunit a3 [K02154]
  113920585: V-type H+-transporting ATPase subunit a [K02154]
  ATP6V0C (113932932): V-type proton ATPase 16 kDa proteolipid subunit [K02155]
  113934366: V-type H+-transporting ATPase 16kDa proteolipid subunit [K02155]
  CASP3 (113924509): caspase-3 isoform X1 [K02187; EC 3.4.22.56]
  NFKB1 (113924266): nuclear factor NF-kappa-B p105 subunit isoform X1 [K02580]
  ATP6V0B (113907908): V-type proton ATPase 21 kDa proteolipid subunit [K03661]
  ATP6AP1 (113930753): V-type proton ATPase subunit S1 [K03662]
  118356787: C-X-C chemokine receptor type 1 [K04175]
  EGFR (113911010): epidermal growth factor receptor isoform X1 [K04361; EC 2.7.10.1]
  113919987: Ras-related C3 botulinum toxin substrate 1 [K04392]
  RAC1 (113932378): ras-related C3 botulinum toxin substrate 1 [K04392]
  113908643: cell division control protein 42 [K04393]
  113920047: cell division control protein 42 [K04393]
  CDC42 (113929757): cell division control protein 42 homolog isoform X1 [K04393]
  113931995: cell division control protein 42 [K04393]
  113934992: cell division control protein 42 [K04393]
  113936173: cell division control protein 42 [K04393]
  113936412: cell division control protein 42 [K04393]
  118356749: cell division control protein 42 [K04393]
  PAK1 (113914974): serine/threonine-protein kinase PAK 1 isoform X1 [K04409; EC 2.7.11.1]
  MAP2K4 (113939897): dual specificity mitogen-activated protein kinase kinase 4 isoform X1 [K04430; EC 2.7.12.2]
  MAPK8 (113922602): mitogen-activated protein kinase 8 isoform X1 [K04440; EC 2.7.11.24]
  MAPK10 (113925863): mitogen-activated protein kinase 10 isoform X1 [K04440; EC 2.7.11.24]
  MAPK9 (113928769): mitogen-activated protein kinase 9 isoform X1 [K04440; EC 2.7.11.24]
  MAPK12 (113921975): mitogen-activated protein kinase 12 isoform X1 [K04441; EC 2.7.11.24]
  MAPK11 (113923113): mitogen-activated protein kinase 11 isoform X1 [K04441; EC 2.7.11.24]
  MAPK14 (113926549): mitogen-activated protein kinase 14 isoform X1 [K04441; EC 2.7.11.24]
  MAPK13 (113927499): mitogen-activated protein kinase 13 isoform X1 [K04441; EC 2.7.11.24]
  JUN (113939569): transcription factor AP-1 [K04448]
  MAP3K14 (113939264): mitogen-activated protein kinase kinase kinase 14 [K04466; EC 2.7.11.25]
  CHUK (113923411): inhibitor of nuclear factor kappa-B kinase subunit alpha isoform X1 [K04467; EC 2.7.11.10]
  NFKBIA (113910226): NF-kappa-B inhibitor alpha isoform X1 [K04734]
  RELA (113914948): transcription factor p65 [K04735]
  CXCR2 (113920300): C-X-C chemokine receptor type 2 isoform X1 [K05050]
  MET (113911366): hepatocyte growth factor receptor isoform X1 [K05099; EC 2.7.10.1]
  113924854: C-X-C motif chemokine 1/2/3 [K05505]
  113924855: C-X-C motif chemokine 1/2/3 [K05505]
  118356741: C-X-C motif chemokine 1/2/3 [K05505]
  TJP1 (113909046): LOW QUALITY PROTEIN: tight junction protein ZO-1 [K05701]
  SRC (113937725): proto-oncogene tyrosine-protein kinase Src isoform X2 [K05704; EC 2.7.10.2]
  CSK (113910218): tyrosine-protein kinase CSK [K05728; EC 2.7.10.4]
  GIT1 (113908041): G protein-coupled receptor kinase interactor 1 [K05737]
  LYN (113913209): tyrosine-protein kinase Lyn isoform X1 [K05854; EC 2.7.10.2]
  PLCG2 (113936075): 1-phosphatidylinositol 4,5-bisphosphate phosphodiesterase gamma-2 [K05859; EC 3.1.4.11]
  ADAM17 (113937386): disintegrin and metalloproteinase domain-containing protein 17 isoform X1 [K06059; EC 3.4.24.86]
  F11R (113932394): junctional adhesion molecule A isoform X1 [K06089]
  ADAM10 (113909095): disintegrin and metalloproteinase domain-containing protein 10 isoform X1 [K06704; EC 3.4.24.81]
  JAM2 (113918659): junctional adhesion molecule B isoform X2 [K06735]
  JAM3 (113914305): junctional adhesion molecule C isoform X1 [K06785]
  IGSF5 (113918503): immunoglobulin superfamily member 5 isoform X1 [K06786]
  IKBKB (113924180): LOW QUALITY PROTEIN: inhibitor of nuclear factor kappa-B kinase subunit beta [K07209; EC 2.7.11.10]
  113930597: inhibitor of nuclear factor kappa-B kinase subunit gamma [K07210]
  IKBKG (113930605): NF-kappa-B essential modulator isoform X1 [K07210]
  118356554: inhibitor of nuclear factor kappa-B kinase subunit gamma [K07210]
  PTPN11 (113912429): tyrosine-protein phosphatase non-receptor type 11 isoform X1 [K07293; EC 3.1.3.48]
  113934090: LOW QUALITY PROTEIN: tyrosine-protein phosphatase non-receptor type 11-like [K07293; EC 3.1.3.48]
  PTPRZ1 (113911498): receptor-type tyrosine-protein phosphatase zeta isoform X1 [K08114; EC 3.1.3.48]
  HBEGF (113929679): heparin-binding EGF-like growth factor [K08523]
  NOD1 (113911605): nucleotide-binding oligomerization domain-containing protein 1 [K08727]
  CXCL8 (113925270): interleukin-8 [K10030]
  CCL5 (113939093): C-C motif chemokine 5 [K12499]
